One subsystem of EMBL GEMs Arthrobacter globiformis NBRC 12137, a genome-scale metabolic model of Arthrobacter globiformis NBRC 12137: 110 reactions and 100 genes.
The model file names no subsystems; reactions are grouped by the subsystem or pathway that their identifiers have in BiGG, VMH, KEGG or MetaCyc, so a group may be only a fragment of its pathway.

1. 4-aminobenzoate synthase, EC 4.1.3.38
   4-amino-4-deoxychorismate -> 4-Aminobenzoate + H+ + Pyruvate  (cytosol)
   Genes: WP_003800737.1 or ARGLB_RS13125 [WP_003803221_1]

2. Dihydropteroate synthase, EC 2.5.1.15
   4-Aminobenzoate + 6-hydroxymethyl-dihydropterin pyrophosphate -> Dihydropteroate + Diphosphate  (cytosol)
   Genes: folP [WP_003799732_1]

3. Dihydrofolate synthase, EC 6.3.2.17
   ATP + Dihydropteroate + L-Glutamate -> ADP + 7,8-Dihydrofolate + H+ + Phosphate  (cytosol)
   Genes: folP [WP_003799732_1] or ARGLB_RS13645 [WP_003803408_1]

4. Dihydrofolate reductase, EC 1.5.1.3
   7,8-Dihydrofolate + H+ + NADPH <-> NADP+ + 5,6,7,8-Tetrahydrofolate  (cytosol)
   Genes: ARGLB_RS14650 [WP_043419266_1]

5. 1-deoxy-D-xylulose 5-phosphate synthase, EC 2.2.1.7
   Glyceraldehyde 3-phosphate + H+ + Pyruvate -> CO2 + 1-deoxy-D-xylulose 5-phosphate  (cytosol)
   Genes: dxs [WP_003801600_1]

6. 1-deoxy-D-xylulose reductoisomerase, EC 1.1.1.267
   1-deoxy-D-xylulose 5-phosphate + H+ + NADPH -> 2-C-methyl-D-erythritol 4-phosphate + NADP+  (cytosol)
   Genes: dxr [WP_003805899_1]

7. 2-C-methyl-D-erythritol 4-phosphate cytidylyltransferase, EC 2.7.7.60
   2-C-methyl-D-erythritol 4-phosphate + CTP + H+ -> 4-(cytidine 5'-diphospho)-2-C-methyl-D-erythritol + Diphosphate  (cytosol)
   Genes: ispD [WP_003801162_1]

8. 4-(cytidine 5'-diphospho)-2-C-methyl-D-erythritol kinase, EC 2.7.1.148
   4-(cytidine 5'-diphospho)-2-C-methyl-D-erythritol + ATP -> 2-phospho-4-(cytidine 5'-diphospho)-2-C-methyl-D-erythritol + ADP + H+  (cytosol)
   Genes: ARGLB_RS08215 [WP_003801039_1]

9. 2-C-methyl-D-erythritol 2,4-cyclodiphosphate synthase, EC 4.6.1.12
   2-phospho-4-(cytidine 5'-diphospho)-2-C-methyl-D-erythritol -> 2-C-methyl-D-erythritol 2,4-cyclodiphosphate + CMP  (cytosol)
   Genes: WP_043418480.1

10. 2C-methyl-D-erythritol 2,4 cyclodiphosphate dehydratase
   2-C-methyl-D-erythritol 2,4-cyclodiphosphate + NADH -> 1-hydroxy-2-methyl-2-(E)-butenyl 4-diphosphate + H2O + NAD+  (cytosol)
   Genes: ispG [WP_003805892_1]

11. 1-hydroxy-2-methyl-2-(E)-butenyl 4-diphosphate reductase (dmpp), EC 1.17.1.2
   H+ + 1-hydroxy-2-methyl-2-(E)-butenyl 4-diphosphate + NADH -> Dimethylallyl diphosphate + H2O + NAD+  (cytosol)
   Genes: ARGLB_RS17925 [WP_003805200_1] or rpsA [WP_003805509_1]

12. Dimethylallyltranstransferase, EC 2.5.1.1
   Dimethylallyl diphosphate + Isopentenyl diphosphate -> Geranyl diphosphate + Diphosphate  (cytosol)
   Genes: ARGLB_RS09945 [WP_085929195_1]

13. Geranyltranstransferase, EC 2.5.1.10
   Geranyl diphosphate + Isopentenyl diphosphate -> Farnesyl diphosphate + Diphosphate  (cytosol)
   Genes: ARGLB_RS01340 [WP_043417634_1] or ARGLB_RS09945 [WP_085929195_1]

14. Octaprenyl pyrophosphate synthase, EC 2.5.1.90
   Farnesyl diphosphate + 5 Isopentenyl diphosphate -> All-trans-Octaprenyl diphosphate + 5 Diphosphate  (cytosol)
   Genes: ARGLB_RS09945 [WP_085929195_1]

15. 1,4-dihydroxy-2-naphthoate octaprenyltransferase
   1,4-Dihydroxy-2-naphthoate + All-trans-Octaprenyl diphosphate -> 2-Demethylmenaquinone 8 + CO2 + H+ + Diphosphate  (cytosol)
   Genes: ARGLB_RS00600 [WP_003797723_1]

16. S-adenosylmethione:2-demethylmenaquinone methyltransferase
   2-Demethylmenaquinone 8 + S-Adenosyl-L-methionine -> S-Adenosyl-L-homocysteine + H+ + Menaquinone 8  (cytosol)
   Genes: ARGLB_RS07995 [WP_003800930_1] or rraA [WP_003805705_1]

17. L-aspartate oxidase
   L-Aspartate + Menaquinone 8 -> H+ + Iminoaspartate + Menaquinol 8  (cytosol)
   Genes: nadB [WP_003805854_1]

18. Quinolinate synthase, EC 2.5.1.72
   Dihydroxyacetone phosphate + Iminoaspartate -> 2 H2O + Phosphate + Quinolinate  (cytosol)
   Genes: nadA [WP_003805856_1]

19. Nicotinate-nucleotide diphosphorylase (carboxylating), EC 2.4.2.19
   2 H+ + 5-Phospho-alpha-D-ribose 1-diphosphate + Quinolinate -> CO2 + Nicotinate D-ribonucleotide + Diphosphate  (cytosol)
   Genes: nadC [WP_003805852_1]

20. 1-hydroxy-2-methyl-2-(E)-butenyl 4-diphosphate reductase (ipdp), EC 1.17.1.2
   H+ + 1-hydroxy-2-methyl-2-(E)-butenyl 4-diphosphate + NADH -> H2O + Isopentenyl diphosphate + NAD+  (cytosol)
   Genes: ARGLB_RS17925 [WP_003805200_1] or rpsA [WP_003805509_1]

21. Pyridoxine 5'-phosphate synthase
   1-deoxy-D-xylulose 5-phosphate + NAD+ + O-Phospho-4-hydroxy-L-threonine -> CO2 + H+ + 2 H2O + NADH + Pyridoxine 5'-phosphate + Phosphate  (cytosol)
   Genes: pdxA [WP_003800535_1]

22. Pyridoxine 5'-phosphate oxidase (anaerboic
   NAD+ + Pyridoxine 5'-phosphate -> H+ + NADH + Pyridoxal 5'-phosphate  (cytosol)

23. Pyridoxal 5-phosphate phosphatase, EC 3.1.3.74
   H2O + Pyridoxal 5'-phosphate -> Phosphate + Pyridoxal  (cytosol)
   Genes: ARGLB_RS05090 [WP_003799669_1] or ARGLB_RS05190 [WP_003799709_1] or ARGLB_RS10705 [WP_003802131_1]

24. Pyridoxal kinase, EC 2.7.1.35
   ATP + Pyridoxal -> ADP + H+ + Pyridoxal 5'-phosphate  (cytosol)

25. Pyridoxine 5-phosphate phosphatase, EC 3.1.3.74
   H2O + Pyridoxine 5'-phosphate -> Phosphate + Pyridoxine  (cytosol)
   Genes: ARGLB_RS05090 [WP_003799669_1] or ARGLB_RS10705 [WP_003802131_1]

26. Thiazole phosphate synthesis
   ATP + L-Cysteine + 1-deoxy-D-xylulose 5-phosphate + L-Tyrosine -> 4-Methyl-5-(2-phosphoethyl)-thiazole + L-Alanine + AMP + CO2 + H+ + H2O + Diphosphate + 4-Hydroxy-benzyl alcohol  (cytosol)
   Genes: ARGLB_RS17675 [WP_003805110_1] or thiO [WP_003805113_1]

27. Thiamine-phosphate diphosphorylase, EC 2.5.1.3
   2-Methyl-4-amino-5-hydroxymethylpyrimidine diphosphate + 4-Methyl-5-(2-phosphoethyl)-thiazole + H+ -> Diphosphate + Thiamin monophosphate  (cytosol)
   Genes: thiE [WP_043419673_1]

28. Thiamine-phosphate kinase, EC 2.7.4.16
   ATP + Thiamin monophosphate -> ADP + Thiamine diphosphate  (cytosol)
   Genes: WP_003806032.1

29. 2-oxoglutarate decarboxylase, EC 4.1.1.71
   2-Oxoglutarate + H+ + Thiamine diphosphate -> CO2 + Succinate semialdehyde-thiamin diphosphate anion  (cytosol)
   Genes: menD [WP_003804143_1]

30. 2-succinyl-6-hydroxy-2,4-cyclohexadiene 1-carboxylate synthase
   Isochorismate + Succinate semialdehyde-thiamin diphosphate anion -> 2-Succinyl-6-hydroxy-2,4-cyclohexadiene-1-carboxylate + Pyruvate + Thiamine diphosphate  (cytosol)
   Genes: menD [WP_003804143_1]

31. O-succinylbenzoate-CoA synthase, EC 4.2.1.113
   2-Succinyl-6-hydroxy-2,4-cyclohexadiene-1-carboxylate -> H2O + O-Succinylbenzoate  (cytosol)
   Genes: ARGLB_RS15220 [WP_003804139_1]

32. O-succinylbenzoate-CoA ligase, EC 6.2.1.26
   ATP + CoA + O-Succinylbenzoate -> AMP + Diphosphate + O-Succinylbenzoyl-CoA  (cytosol)
   Genes: ARGLB_RS00595 [WP_003797720_1]

33. Naphthoate synthase, EC 4.1.3.36
   O-Succinylbenzoyl-CoA -> CoA + 1,4-Dihydroxy-2-naphthoate  (cytosol)
   Genes: ARGLB_RS00590 [WP_003797717_1]

34. Thiamin pyrophosphatase, EC 3.6.1.15
   H2O + Thiamine diphosphate -> H+ + Phosphate + Thiamin monophosphate  (cytosol)
   Genes: WP_083839680.1

35. S-adenosylmethione:2-demthylmenaquinole methyltransferase (menaquinone 8), EC 2.1.1.163
   2-Demethylmenaquinol 8 + S-Adenosyl-L-methionine -> S-Adenosyl-L-homocysteine + H+ + Menaquinol 8  (cytosol)
   Genes: ARGLB_RS15165 [WP_003804119_1]

36. 4-amino-2-methyl-5-phosphomethylpyrimidine synthetase
   5-amino-1-(5-phospho-D-ribosyl)imidazole + H2O + NAD+ -> 4-Amino-2-methyl-5-phosphomethylpyrimidine + 2 Formate + 3 H+ + NADH  (cytosol)
   Genes: thiC [WP_003806054_1]

37. Phosphomethylpyrimidine kinase, EC 2.7.4.7
   4-Amino-2-methyl-5-phosphomethylpyrimidine + ATP -> 2-Methyl-4-amino-5-hydroxymethylpyrimidine diphosphate + ADP  (cytosol)
   Genes: WP_003803418.1 or WP_050934240.1

38. 2-Methyl-4-amino-5-hydroxymethylpyrimidine diphosphatase
   2-Methyl-4-amino-5-hydroxymethylpyrimidine diphosphate + H2O -> 4-Amino-2-methyl-5-phosphomethylpyrimidine + H+ + Phosphate  (cytosol)
   Genes: WP_083839680.1

39. Aspartate 1-decarboxylase, EC 4.1.1.15
   L-Aspartate + H+ -> Beta-Alanine + CO2  (cytosol)
   Genes: ARGLB_RS04320 [WP_003799307_1] or WP_043419082.1

40. Pantothenate synthase, EC 6.3.2.1
   Beta-Alanine + ATP + (R)-Pantoate -> AMP + H+ + (R)-Pantothenate + Diphosphate  (cytosol)
   Genes: ARGLB_RS05275 [WP_003799745_1] or cmk [WP_003801821_1]

41. Pantothenate kinase, EC 2.7.1.33
   ATP + (R)-Pantothenate -> D-4'-Phosphopantothenate + ADP + H+  (cytosol)
   Genes: coaA [WP_003805342_1]

42. Phosphopantothenate-cysteine ligase, EC 6.3.2.5
   D-4'-Phosphopantothenate + CTP + L-Cysteine -> N-((R)-4-Phosphopantothenoyl)-L-cysteine + CMP + H+ + Diphosphate  (cytosol)
   Genes: coaBC [WP_003800780_1]

43. Phosphopantothenoylcysteine decarboxylase, EC 4.1.1.36
   N-((R)-4-Phosphopantothenoyl)-L-cysteine + H+ -> CO2 + Pantetheine 4'-phosphate  (cytosol)
   Genes: coaBC [WP_003800780_1]

44. Pantetheine-phosphate adenylyltransferase, EC 2.7.7.3
   ATP + H+ + Pantetheine 4'-phosphate -> Dephospho-CoA + Diphosphate  (cytosol)
   Genes: coaD [WP_003806039_1]

45. Dephospho-CoA kinase, EC 2.7.1.24
   ATP + Dephospho-CoA -> ADP + CoA + H+  (cytosol)
   Genes: coaE [WP_043419779_1]

46. L-aspartate oxidase
   L-Aspartate + Ubiquinone-8 -> H+ + Iminoaspartate + Ubiquinol-8  (cytosol)
   Genes: nadB [WP_003805854_1]

47. L-aspartate oxidase, EC 1.5.99
   L-Aspartate + Fumarate -> H+ + Iminoaspartate + Succinate  (cytosol)
   Genes: nadB [WP_003805854_1]

48. L-aspartate oxidase, EC 1.4.3.16
   L-Aspartate + O2 -> H+ + Hydrogen peroxide + Iminoaspartate  (cytosol)
   Genes: nadB [WP_003805854_1] or ARGLB_RS22180 [WP_003806428_1]

49. Biotin synthase (ala-L producing)
   L-Cysteine + Dethiobiotin -> L-Alanine + Biotin + 2 H+  (cytosol)
   Genes: bioB [WP_003799834_1]

50. Biotin synthase, EC 2.8.1.6
   Dethiobiotin + 2 Sulfur <-> Biotin + Hydrogen sulfide  (cytosol)
   Genes: bioB [WP_003799834_1]

51. 3,4-Dihydroxy-2-butanone-4-phosphate synthase, EC 4.1.99.12
   D-Ribulose 5-phosphate -> 3,4-dihydroxy-2-butanone 4-phosphate + Formate + H+  (cytosol)
   Genes: ribA [WP_003799820_1] or ribA [WP_003801530_1]

52. Riboflavin synthase, EC 2.5.1.78
   4-(1-D-Ribitylamino)-5-aminouracil + 3,4-dihydroxy-2-butanone 4-phosphate -> 6,7-Dimethyl-8-(1-D-ribityl)lumazine + 2 H2O + Phosphate  (cytosol)
   Genes: ribH [WP_003801528_1] and ARGLB_RS09340 [WP_003801535_1]

53. Riboflavin synthase, EC 2.5.1.9
   2 6,7-Dimethyl-8-(1-D-ribityl)lumazine -> 4-(1-D-Ribitylamino)-5-aminouracil + Riboflavin  (cytosol)
   Genes: ribH [WP_003801528_1] and ARGLB_RS09340 [WP_003801535_1]

54. Riboflavin kinase, EC 2.7.1.26
   ATP + Riboflavin -> ADP + FMN + H+  (cytosol)
   Genes: ARGLB_RS03185 [WP_003798813_1] or WP_050934337.1

55. FMN adenylyltransferase, EC 2.7.7.2
   ATP + FMN + H+ -> FAD + Diphosphate  (cytosol)
   Genes: ARGLB_RS03185 [WP_003798813_1]

56. FMN reductase, EC 1.5.1.42
   FMN + H+ + NADH -> Reduced FMN + NAD+  (cytosol)
   Genes: ARGLB_RS06050 [WP_003800117_1] or ARGLB_RS16195 [WP_003804532_1] or ARGLB_RS20385 [WP_003805990_1]

57. FMN reductase, EC 1.5.1.39
   FMN + H+ + NADPH -> Reduced FMN + NADP+  (cytosol)
   Genes: ARGLB_RS06050 [WP_003800117_1] or ARGLB_RS20385 [WP_003805990_1]

58. Erythrose 4-phosphate dehydrogenase, EC 1.2.1.72
   D-Erythrose 4-phosphate + H2O + NAD+ <-> 4-Phospho-D-erythronate + 2 H+ + NADH  (cytosol)

59. Erythronate 4-phosphate (4per) dehydrogenase, EC 1.1.1.290
   4-Phospho-D-erythronate + NAD+ <-> H+ + NADH + 2-Oxo-3-hydroxy-4-phosphobutanoate  (cytosol)
   Genes: ARGLB_RS20290 [WP_003805968_1]

60. O-Phospho-4-hydroxy-L-threonine:2-oxoglutarate aminotransferase, EC 2.6.1.52
   L-Glutamate + 2-Oxo-3-hydroxy-4-phosphobutanoate <-> 2-Oxoglutarate + O-Phospho-4-hydroxy-L-threonine  (cytosol)
   Genes: serC [WP_003804674_1]

61. 4-Hydroxy-L-threonine synthase, EC 4.2.3.1
   H2O + O-Phospho-4-hydroxy-L-threonine -> 4-Hydroxy-L-threonine + Phosphate  (cytosol)
   Genes: thrC [WP_003804798_1]

62. 4-Hydroxy-L-threonine kinase, EC 2.7.1
   4-Hydroxy-L-threonine + ATP -> ADP + H+ + O-Phospho-4-hydroxy-L-threonine  (cytosol)

63. FAD reductase, EC 1.5.1.45
   FAD + H+ + NADH -> FADH2 + NAD+  (cytosol)
   Genes: WP_085929211.1

64. Gamma-glutamylcysteine synthetase, EC 6.3.2.2
   ATP + L-Cysteine + L-Glutamate -> ADP + Gamma-L-Glutamyl-L-cysteine + H+ + Phosphate  (cytosol)
   Genes: egtA [WP_003802192_1]

65. Glutathione synthetase, EC 6.3.2.3
   ATP + Gamma-L-Glutamyl-L-cysteine + Glycine -> ADP + Reduced glutathione + H+ + Phosphate  (cytosol)

66. Glutathione hydralase (periplasmic), EC 3.4.19, 3.4.19.13
   Reduced glutathione + H2O -> Cys-Gly + L-Glutamate  (periplasm)
   Genes: ggt [WP_003805443_1] or ARGLB_RS16120 [WP_043419462_1]

67. GTP cyclohydrolase I, EC 3.5.4.16
   GTP + H2O -> 2-Amino-4-hydroxy-6-(erythro-1,2,3-trihydroxypropyl)dihydropteridine triphosphate + Formate + H+  (cytosol)
   Genes: folE [WP_003799730_1]

68. Dihydroneopterin triphosphate pyrophosphatase, EC 3.6.1.67
   2-Amino-4-hydroxy-6-(erythro-1,2,3-trihydroxypropyl)dihydropteridine triphosphate + H2O -> Dihydroneopterin monophosphate + H+ + Diphosphate  (cytosol)
   Genes: ARGLB_RS10150 [WP_003801855_1] or ARGLB_RS15940 [WP_003804442_1]

69. Dihydroneopterin monophosphate dephosphorylase, EC 3.6.1.-
   Dihydroneopterin monophosphate + H2O -> Dihydroneopterin + Phosphate  (cytosol)
   Genes: ARGLB_RS10140 [WP_003801852_1] or ARGLB_RS15940 [WP_003804442_1]

70. Dihydroneopterin aldolase reversible, EC 4.1.2.25
   Dihydroneopterin <-> 6-hydroxymethyl dihydropterin + Glycolaldehyde  (cytosol)
   Genes: folB [WP_003799734_1]

71. 6-hydroxymethyl-dihydropterin pyrophosphokinase, EC 2.7.6.3
   6-hydroxymethyl dihydropterin + ATP -> 6-hydroxymethyl-dihydropterin pyrophosphate + AMP + H+  (cytosol)
   Genes: folK [WP_003799735_1]

72. GTP cyclohydrolase II (25drapp), EC 3.5.4.25
   GTP + 3 H2O -> 2,5-Diamino-6-(ribosylamino)-4-(3H)-pyrimidinone 5'-phosphate + Formate + 2 H+ + Diphosphate  (cytosol)
   Genes: ribA [WP_003799820_1] or ribA [WP_003801530_1]

73. Diaminohydroxyphosphoribosylaminopryrimidine deaminase (25drapp), EC 3.5.4.26
   2,5-Diamino-6-(ribosylamino)-4-(3H)-pyrimidinone 5'-phosphate + H+ + H2O -> 5-Amino-6-(5'-phosphoribosylamino)uracil + Ammonium  (cytosol)
   Genes: ribD [WP_083839632_1]

74. 5-amino-6-(5-phosphoribosylamino)uracil reductase, EC 1.1.1.193
   5-Amino-6-(5'-phosphoribosylamino)uracil + H+ + NADPH -> 5-Amino-6-(5'-phosphoribitylamino)uracil + NADP+  (cytosol)

75. Pyrimidine phosphatase, EC 3.1.3.-
   5-Amino-6-(5'-phosphoribitylamino)uracil + H2O -> 4-(1-D-Ribitylamino)-5-aminouracil + Phosphate  (cytosol)

76. GTP diphosphokinase, EC 2.7.6.5
   ATP + GTP -> AMP + Guanosine 3'-diphosphate 5'-triphosphate + H+  (cytosol)
   Genes: ARGLB_RS07375 [WP_043418325_1]

77. Guanosine 3'-diphosphate 5'-triphosphate 3'-diphosphatase, EC 3.1.7.2
   Guanosine 3'-diphosphate 5'-triphosphate + H2O -> GTP + Diphosphate  (cytosol)
   Genes: WP_083839573.1

78. Guanosine-5'-triphosphate,3'-diphosphate diphosphatase, EC 3.6.1.40
   Guanosine 3'-diphosphate 5'-triphosphate + H2O -> H+ + Phosphate + Guanosine 3',5'-bis(diphosphate)  (cytosol)
   Genes: ARGLB_RS01465 [WP_003798061_1]

79. Guanosine-3',5'-bis(diphosphate) 3'-diphosphatase, EC 3.1.7.2
   H2O + Guanosine 3',5'-bis(diphosphate) -> GDP + Diphosphate  (cytosol)
   Genes: WP_083839573.1

80. Hydroxymethylpyrimidine kinase (ATP), EC 2.7.1.49
   4-Amino-5-hydroxymethyl-2-methylpyrimidine + ATP -> 4-Amino-2-methyl-5-phosphomethylpyrimidine + ADP + H+  (cytosol)
   Genes: WP_003803418.1 or WP_050934240.1

81. Isochorismate synthase, EC 5.4.4.2
   Chorismate <-> Isochorismate  (cytosol)
   Genes: ARGLB_RS15255 [WP_003804154_1]

82. Isochorismatase, EC 3.3.2.1
   H2O + Isochorismate -> 2,3-Dihydro-2,3-dihydroxybenzoate + Pyruvate  (cytosol)
   Genes: ARGLB_RS04545 [WP_003799388_1]

83. 2,3-dihydro-2,3-dihydroxybenzoate dehydrogenase, EC 1.3.1.28
   2,3-Dihydro-2,3-dihydroxybenzoate + NAD+ <-> 2,3-Dihydroxybenzoate + H+ + NADH  (cytosol)
   Genes: ARGLB_RS05575 [WP_003799899_1] or ARGLB_RS06595 [WP_003800373_1] or ARGLB_RS15860 [WP_003804415_1]

84. 2,3-dihydroxybenzoate adenylate synthase, EC 2.7.7.58
   2,3-Dihydroxybenzoate + ATP + H+ -> (2,3-Dihydroxybenzoyl)adenylate + Diphosphate  (cytosol)

85. Enterochelin synthase
   3 (2,3-Dihydroxybenzoyl)adenylate + 3 L-seryl-AMP -> 6 AMP + Enterochelin + 9 H+  (cytosol)
   Genes: ARGLB_RS06150 [WP_003800182_1]

86. 2,3-dihydroxybenzoate adenylate synthase, EC 2.7.7.58
   2,3-Dihydroxybenzoate + ATP -> (2,3-Dihydroxybenzoyl)adenylate + Diphosphate  (cytosol)

87. 3-methyl-2-oxobutanoate hydroxymethyltransferase, EC 2.1.2.11
   3-Methyl-2-oxobutanoate + H2O + 5,10-Methylenetetrahydrofolate -> 2-Dehydropantoate + 5,6,7,8-Tetrahydrofolate  (cytosol)
   Genes: panB [WP_003801716_1]

88. 2-dehydropantoate 2-reductase, EC 1.1.1.169
   2-Dehydropantoate + H+ + NADPH -> NADP+ + (R)-Pantoate  (cytosol)
   Genes: ilvC [WP_003801492_1]

89. NAD diphosphatase, EC 3.6.1.9
   H2O + NAD+ -> AMP + 2 H+ + NMN  (cytosol)
   Genes: ligA [WP_003802009_1] or nudC [WP_003805050_1]

90. NMN nucleosidase, EC 3.2.2.14
   H2O + NMN -> H+ + Nicotinamide + Alpha-D-Ribose 5-phosphate  (cytosol)

91. Nicotinamidase, EC 3.5.1.19
   H2O + Nicotinamide -> Nicotinate + Ammonium  (cytosol)
   Genes: ARGLB_RS04545 [WP_003799388_1] or ARGLB_RS16700 [WP_003804746_1]

92. NAD kinase, EC 2.7.1.23
   ATP + NAD+ -> ADP + H+ + NADP+  (cytosol)
   Genes: ARGLB_RS10165 [WP_003801861_1]

93. NAD synthase (nh3), EC 6.3.1.5
   ATP + Deamino-NAD+ + Ammonium -> AMP + H+ + NAD+ + Diphosphate  (cytosol)
   Genes: nadE [WP_003799074_1]

94. (L-seryl)adenylate synthase
   ATP + H+ + L-Serine <-> Diphosphate + L-seryl-AMP  (cytosol)
   Genes: ARGLB_RS18720 [WP_003805532_1]

95. Coproporphyrinogen oxidase (O2 required), EC 1.3.3.3
   Coproporphyrinogen III + 2 H+ + O2 -> 2 CO2 + 2 H2O + Protoporphyrinogen IX  (cytosol)
   Genes: hemW [WP_003800825_1]

96. Protoporphyrinogen oxidase (aerobic), EC 1.3.3.4
   1.5 O2 + Protoporphyrinogen IX -> 3 H2O + Protoporphyrin  (cytosol)
   Genes: prmC [WP_003804792_1] or hemG [WP_003805086_1]

97. Ferrochelatase, EC 4.99.1.1
   Fe2+ + Protoporphyrin -> 2 H+ + Protoheme  (cytosol)
   Genes: ARGLB_RS17610 [WP_003805077_1]

98. Glutamate-1-semialdehyde aminotransferase, EC 5.4.3.8
   L-Glutamate 1-semialdehyde <-> 5-Amino-4-oxopentanoate  (cytosol)
   Genes: hemL [WP_003805066_1]

99. Porphobilinogen synthase, EC 4.2.1.24
   2 5-Amino-4-oxopentanoate -> H+ + 2 H2O + Porphobilinogen  (cytosol)
   Genes: hemB [WP_003805070_1]

100. Hydroxymethylbilane synthase, EC 4.3.1.8
   H2O + 4 Porphobilinogen -> Hydroxymethylbilane + 4 Ammonium  (cytosol)
   Genes: hemC [WP_003805075_1]

101. Uroporphyrinogen-III synthase, EC 4.2.1.75
   Hydroxymethylbilane -> H2O + Uroporphyrinogen III  (cytosol)
   Genes: ARGLB_RS17600 [WP_003805072_1] or WP_085929198.1

102. Uroporphyrinogen methyltransferase, EC 2.1.1.107
   2 S-Adenosyl-L-methionine + Uroporphyrinogen III -> 2 S-Adenosyl-L-homocysteine + Dihydrosirohydrochlorin + H+  (cytosol)
   Genes: cobA [WP_003804187_1]

103. Sirohydrochlorin dehydrogenase (NAD), EC 1.3.1.76
   Dihydrosirohydrochlorin + NAD+ -> H+ + NADH + Sirohydrochlorin  (cytosol)
   Genes: cobA [WP_003804187_1]

104. Sirohydrochlorin ferrochelatase, EC 4.99.1.4
   Fe2+ + Sirohydrochlorin -> 3 H+ + Siroheme  (cytosol)
   Genes: cobA [WP_003804187_1]

105. SHCHD3
   Dihydrosirohydrochlorin + NAD+ -> H+ + NADH + Sirohydrochlorin 2  (cytosol)
   Genes: cobA [WP_003804187_1]

106. Uroporphyrinogen decarboxylase (uroporphyrinogen III), EC 4.1.1.37
   4 H+ + Uroporphyrinogen III -> 4 CO2 + Coproporphyrinogen III  (cytosol)
   Genes: hemE [WP_043419602_1]

107. Glutamyl-tRNA reductase, EC 1.2.1.70
   L-Glutamyl-tRNA(Glu) + H+ + NADPH -> L-Glutamate 1-semialdehyde + NADP+ + TRNA (Glu)  (cytosol)
   Genes: ARGLB_RS17635 [WP_050934400_1]

108. Glutamyl-tRNA synthetase, EC 6.1.1.24
   ATP + L-Glutamate + TRNA (Glu) -> AMP + L-Glutamyl-tRNA(Glu) + Diphosphate  (cytosol)
   Genes: gluQRS [WP_003805719_1]

109. Hypothetical enyme, EC 3.1.3.74
   H2O + Pyridoxamine 5'-phosphate -> Phosphate + Pyridoxamine  (cytosol)
   Genes: ARGLB_RS10705 [WP_003802131_1]

110. Pyridoxamine kinase, EC 2.7.1.35
   ATP + Pyridoxamine -> ADP + H+ + Pyridoxamine 5'-phosphate  (cytosol)

Subsystem: Cofactor and Prosthetic Group Biosynthesis